MapMan bin: RNA processing > organelle machinery > RNA modification > C-to-U RNA editing > PPR-type RNA editing factor activities > RNA editing factor (CRR4)
Species: Magnolia biondii
Database: MapMan bin assignment (PLAZA 5.0)
Identifier: 16.11.3.3.4.56
Parent bin: RNA processing > organelle machinery > RNA modification > C-to-U RNA editing > PPR-type RNA editing factor activities

Genes assigned to this bin (3):
- MBI10_g00721_MAGBIO
- MBI16_g34536_MAGBIO
- MBI12_g34006_MAGBIO
